Organism: Gossypium australe. Proteins placed by automatic annotation (unreviewed entries).

Other members. Genes: EPI10_017619 (A0A5B6U960), EPI10_004045 (A0A5B6UGZ7), EPI10_004264 (A0A5B6UL94), EPI10_013869 (A0A5B6UMT4), EPI10_013049 (A0A5B6UNP8), EPI10_013786 (A0A5B6UQQ2), EPI10_029652 (A0A5B6V233), EPI10_008743 (A0A5B6V5V0), EPI10_002320 (A0A5B6VDL2), EPI10_003002 (A0A5B6VG88), gpi8 (EPI10_023321, A0A5B6VV07), EPI10_019287 (A0A5B6WA48), EPI10_020015 (A0A5B6WCQ5), EPI10_033025 (A0A5B6X6M4)

Pathway: glycosylphosphatidylinositol-anchor biosynthesis (glycolipid biosynthesis) in Gossypium australe.
